Organism: Comamonas thiooxydans. Proteins placed by automatic annotation (unreviewed entries).

Sub-pathway: FAD from FMN
Step 1 of 1: FAD synthase (EC 2.7.7.2); riboflavin kinase (EC 2.7.1.26). Genes: P608_00235 (A0A0E3C744)
  FMN + ATP + H(+) = FAD + diphosphate [RHEA:17237]
  riboflavin + ATP = FMN + ADP + H(+) [RHEA:14357]

Pathway: FAD biosynthesis (cofactor biosynthesis) in Comamonas thiooxydans.
